A KEGG organism pathway
Organism: Ignavibacterium album (Prokaryotes > Bacteria > Ignavibacteriota > Ignavibacterium)
Genes are placed on KEGG's reference pathway by orthology. The organism may not use every step.

Reactions:
D-Ornithine <=> 5-Amino-2-oxopentanoic acid. D-Ornithine + 2-Oxo acid <=> 5-Amino-2-oxopentanoic acid + D-Amino acid (R02459, EC 2.6.1.21). Catalysed by D-alanine transaminase: dat (IALB_3146).
D-Arginine <=> 5-Guanidino-2-oxopentanoate. D-Arginine + 2-Oxo acid <=> 5-Guanidino-2-oxopentanoate + D-Amino acid (R02924, EC 2.6.1.21). Catalysed by D-alanine transaminase: dat.
L-Alanine <=> D-Alanine (R00401, EC 5.1.1.1). Catalysed by alanine racemase: alr (IALB_1621).
D-Alanine <=> Pyruvate. D-Alanine + 2-Oxoglutarate <=> Pyruvate + D-Glutamate (R01148, EC 2.6.1.21). Catalysed by D-alanine transaminase: dat.
D-Alanine => D-Alanyl-D-alanine. ATP + 2 D-Alanine <=> ADP + Orthophosphate + D-Alanyl-D-alanine (R01150, EC 6.3.2.4). Catalysed by D-alanine-D-alanine ligase: ddl (IALB_0732), ddl (IALB_2306), ddl (IALB_3089), ddl (IALB_3090).
D-Alanine <=> Pyruvate. D-Amino acid + Pyruvate <=> 2-Oxo acid + D-Alanine (R01344, EC 2.6.1.21). Catalysed by D-alanine transaminase: dat.
D-Glutamine => D-Glutamate. D-Glutamine + H2O <=> D-Glutamate + Ammonia (R01579, EC 3.5.1.2). Catalysed by phosphoribosylformylglycinamidine synthase subunit PurQ / glutaminase: purL (IALB_2097).
D-Glutamate => UDP-N-acetylmuramoyl-L-alanyl-D-glutamate. ATP + UDP-N-acetylmuramoyl-L-alanine + D-Glutamate <=> ADP + Orthophosphate + UDP-N-acetylmuramoyl-L-alanyl-D-glutamate (R02783, EC 6.3.2.9). Catalysed by UDP-N-acetylmuramoylalanine--D-glutamate ligase: murD (IALB_2208).
N-Acetyl-D-glutamate <=> N-Acetyl-L-glutamate (R13097, EC 5.1.1.25). Catalysed by L-Ala-D/L-Glu epimerase / N-acetyl-D-glutamate racemase: murI (IALB_1297).
L-Glutamate <=> D-Glutamate (R00260, EC 5.1.1.3). Catalysed by glutamate racemase: murI (IALB_0287).
D-Phenylalanine <=> Phenylpyruvate. D-Phenylalanine + 2-Oxoglutarate <=> Phenylpyruvate + D-Glutamate (R01582, EC 2.6.1.21). Catalysed by D-alanine transaminase: dat.
D-Cysteine => Pyruvate. D-Cysteine + H2O <=> Hydrogen sulfide + Ammonia + Pyruvate (R01874, EC 4.4.1.15). Catalysed by D-cysteine desulfhydrase: dcyD (IALB_2042).
LL-2,6-Diaminoheptanedioate <=> meso-2,6-Diaminoheptanedioate (R02735, EC 5.1.1.7). Catalysed by diaminopimelate epimerase: dapF (IALB_0796).
meso-2,6-Diaminoheptanedioate => L-Lysine. meso-2,6-Diaminoheptanedioate <=> L-Lysine + CO2 (R00451, EC 4.1.1.20). Catalysed by diaminopimelate decarboxylase: lysA (IALB_0974).
D-Lysine => 6-Amino-2-oxohexanoate. D-Lysine + 2-Oxo acid <=> 6-Amino-2-oxohexanoate + D-Amino acid (R02851, EC 2.6.1.21). Catalysed by D-alanine transaminase: dat.

Name of this pathway: D-Amino acid metabolism - Ignavibacterium album
KEGG pathway ial00470
Class: Metabolism > Metabolism of other amino acids
